Hps5
Organism: Mus musculus (translated from human by orthology)
Identifier: P59438
Protein name: BLOC-2 complex member HPS5

Regulation collected from pathway and interaction resources:
1. Atm (Serine-protein kinase ATM) acts on Hps5 [SPIKE; PMID 17525332]
2. E2f4 (Transcription factor E2F4) regulates transcription of Hps5 [HTRIdb; PMID 17531812]